# Protein biosynthesis > translation initiation > mRNA loading > eIF4F mRNA unwinding complex

Organism: Aegilops tauschii
Source: MapMan bin assignment (PLAZA 5.0)

Protein biosynthesis > translation initiation > mRNA loading > eIF4F mRNA unwinding complex > component eIF4E (1):
AET3Gv21223100

Protein biosynthesis > translation initiation > mRNA loading > eIF4F mRNA unwinding complex > component eIF4G (2):
AET2Gv20440700 AET2Gv20867400

Identifier: 17.4.2.3
Parent bin: Protein biosynthesis > translation initiation > mRNA loading
Child terms with annotated genes: Protein biosynthesis > translation initiation > mRNA loading > eIF4F mRNA unwinding complex > component eIF4E (1); Protein biosynthesis > translation initiation > mRNA loading > eIF4F mRNA unwinding complex > component eIF4G (2)
